Clusters of the STRING functional association network
Organism: Sorghum bicolor

Mixed, incl. ALOG family, and Putative S-adenosyl-L-methionine-dependent methyltransferase: SORBI_3K040800, A0A194YP46, A0A194YS23, A0A1B6PMR8, A0A1B6PS71, A0A1B6QK79, A0A1B6QK86, A0A1B6QLS7, A0A1W0W3T1, A0A1Z5R2F8, A0A1Z5RBB2, C5X4G5_SORBI, C5XC89_SORBI, C5XK35_SORBI, C5XNY2_SORBI, C5XXU7_SORBI, C5Y1J3_SORBI, C5YB55_SORBI, C5YC33_SORBI, C5YCQ5_SORBI, C5YG21_SORBI, C5YUA0_SORBI
Mixed, incl. TCP family transcription factor, and Putative S-adenosyl-L-methionine-dependent methyltransferase: A0A194YP46, A0A194YS23, A0A1B6PMR8, A0A1B6PS71, A0A1B6QK86, A0A1W0W3T1, C5XC89_SORBI, C5XK35_SORBI, C5XXU7_SORBI, C5YB55_SORBI, C5YCQ5_SORBI, C5YUA0_SORBI
Mixed, incl. Putative S-adenosyl-L-methionine-dependent methyltransferase, and Auxin response factor: A0A194YP46, A0A1B6PS71, C5XC89_SORBI, C5XXU7_SORBI, C5YB55_SORBI, C5YUA0_SORBI
Mixed, incl. Putative S-adenosyl-L-methionine-dependent methyltransferase, and MAC/Perforin domain: A0A194YS23, A0A1B6PMR8, A0A1W0W3T1, C5XK35_SORBI, C5YCQ5_SORBI
Mixed, incl. Microtubule-associated protein, MAP65/Ase1/PRC1, and FCS-Like Zinc finger 1/2/3: A0A1B6QK79, A0A1Z5R2F8, A0A1Z5RBB2, C5X4G5_SORBI, C5Y1J3_SORBI
Mixed, incl. MAC/Perforin domain, and BTB/POZ domain-containing protein: A0A1W0VVK6, A0A1Z5RQC7, C5WYD5_SORBI, C5XCT4_SORBI, C5YY09_SORBI
Mixed, incl. Transport of virus in host, cell to cell, and Putative S-adenosyl-L-methionine-dependent methyltransferase: A0A194YIB6, A0A194YSF5, C5X3U6_SORBI, C5Y196_SORBI, C5Y1I9_SORBI, C5Z8A5_SORBI
Mixed, incl. Transport of virus in host, cell to cell, and ALOG family: C5WYL4_SORBI, C5Y6Y5_SORBI, C5YJ53_SORBI, C5YZD6_SORBI, C5Z8L6_SORBI
AUX/IAA protein, and Auxin response factor: A0A1B6P9I2, A0A1B6P9N0, A0A1B6Q5Z4, A0A1B6Q8B3, A0A1Z5S5V2, C5WS52_SORBI, C5WX63_SORBI, C5X187_SORBI, C5XG67_SORBI, C5XQK4_SORBI, C5Y8U9_SORBI, C5Y9Z0_SORBI, C5YRE3_SORBI, C5YVJ4_SORBI, C5Z046_SORBI
AUX/IAA protein, and Auxin binding: A0A1B6Q5Z4, A0A1Z5S5V2, C5X187_SORBI, C5Y9Z0_SORBI, C5YRE3_SORBI, C5YVJ4_SORBI, C5Z046_SORBI
Zinc finger, lateral root primordium type 1, and AUX/IAA protein: A0A1B6P9I2, A0A1B6P9N0, A0A1B6Q8B3, C5WS52_SORBI, C5XG67_SORBI
Mixed, incl. TCP family transcription factor, and Zinc-finger of the FCS-type, C2-C2: A0A194YRC3, A0A1B6P8X9, A0A1B6PBG7, A0A1B6PID1, A0A1B6PJH8, A0A1B6PMV2, A0A1B6Q194, A0A1B6Q5B1, A0A1B6Q5F9, A0A1B6Q638, A0A1B6Q842, A0A1B6QCI2, A0A1B6QDR9, SORBI_3K030100, A0A1W0VS32, A0A1W0VVH8, A0A1Z5R8Z6, A0A1Z5RAI3, A0A1Z5RDT2, A0A1Z5RGY2, C5WTF7_SORBI, C5WV47_SORBI, C5WY77_SORBI, C5X607_SORBI, C5X621_SORBI, C5X661_SORBI, C5X676_SORBI, C5X9F3_SORBI, C5XC81_SORBI, C5XD59_SORBI, C5XDK6_SORBI, C5XG18_SORBI, C5XGD6_SORBI, C5XKV1_SORBI, C5XRG5_SORBI, C5Y0V2_SORBI, C5Y1N5_SORBI, C5YB36_SORBI, C5YEJ9_SORBI, C5YEM3_SORBI, C5YEM4_SORBI, C5YIR1_SORBI, C5YK33_SORBI, C5YL71_SORBI, C5YLV4_SORBI, C5YS27_SORBI, C5YY51_SORBI, C5Z0W3_SORBI
Mixed, incl. TCP family transcription factor, and FCS-Like Zinc finger 1/2/3: A0A1B6P8X9, A0A1B6PBG7, A0A1B6PID1, A0A1B6PJH8, A0A1B6PMV2, A0A1B6Q194, A0A1B6Q5B1, A0A1B6Q5F9, A0A1B6Q638, A0A1B6Q842, A0A1B6QCI2, A0A1B6QDR9, SORBI_3K030100, A0A1W0VS32, A0A1Z5R8Z6, A0A1Z5RDT2, A0A1Z5RGY2, C5WTF7_SORBI, C5X621_SORBI, C5X661_SORBI, C5X676_SORBI, C5X9F3_SORBI, C5XC81_SORBI, C5XRG5_SORBI, C5Y0V2_SORBI, C5Y1N5_SORBI, C5YB36_SORBI, C5YEJ9_SORBI, C5YEM3_SORBI, C5YEM4_SORBI, C5YK33_SORBI, C5YL71_SORBI, C5YS27_SORBI, C5YY51_SORBI, C5Z0W3_SORBI
Mixed, incl. SHI protein family, and ALOG family: A0A1B6P8X9, A0A1B6PBG7, A0A1B6PID1, A0A1B6PJH8, A0A1B6Q5B1, A0A1B6Q5F9, A0A1B6Q842, SORBI_3K030100, A0A1W0VS32, A0A1Z5RGY2, C5X661_SORBI, C5X676_SORBI, C5X9F3_SORBI, C5XRG5_SORBI, C5Y0V2_SORBI, C5YB36_SORBI, C5YEM4_SORBI, C5YK33_SORBI, C5YL71_SORBI, C5YY51_SORBI
Mostly uncharacterized, incl. Barbed-end actin filament capping, and Putative S-adenosyl-L-methionine-dependent methyltransferase: A0A1B6PBG7, A0A1B6PJH8, A0A1B6Q5B1, A0A1B6Q5F9, A0A1B6Q842, SORBI_3K030100, A0A1W0VS32, A0A1Z5RGY2, C5X676_SORBI, C5XRG5_SORBI, C5Y0V2_SORBI, C5YB36_SORBI, C5YK33_SORBI, C5YL71_SORBI, C5YY51_SORBI
Mixed, incl. Barbed-end actin filament capping, and SHI protein family: A0A1B6PJH8, C5X676_SORBI, C5YB36_SORBI, C5YK33_SORBI, C5YL71_SORBI
Telomere Extension By Telomerase, and Translation-initiation factor 2: A0A194YPD1, A0A1B6P5Y8, A0A1B6PAE0, A0A1B6PE65, A0A1B6PH72, A0A1B6Q8G9, A0A1B6QBA2, A0A1Z5R1C6, A0A1Z5R631, A0A1Z5S9R8, C5X3A6_SORBI, C5XFK7_SORBI, C5XFV2_SORBI, C5XXQ4_SORBI, C5XZE5_SORBI, C5Y1C3_SORBI, C5Y4Z6_SORBI, C5YC47_SORBI, C5YGL6_SORBI, C5YSF4_SORBI, C5Z0Q7_SORBI, C5Z3G4_SORBI, C5Z8J0_SORBI
Mixed, incl. Putative S-adenosyl-L-methionine-dependent methyltransferase, and ALOG family: A0A1B6Q5B1, A0A1B6Q842, SORBI_3K030100, A0A1Z5RGY2, C5XRG5_SORBI, C5Y0V2_SORBI
Mixed, incl. Zinc finger, lateral root primordium type 1, and ALOG family: A0A1B6P8X9, A0A1B6PID1, C5X661_SORBI, C5X9F3_SORBI, C5YEM4_SORBI
Mixed, incl. TCP family transcription factor, and Homeodomain, ZF-HD class: A0A1B6PMV2, A0A1B6Q194, A0A1B6Q638, A0A1B6QCI2, A0A1B6QDR9, A0A1Z5R8Z6, A0A1Z5RDT2, C5WTF7_SORBI, C5X621_SORBI, C5XC81_SORBI, C5Y1N5_SORBI, C5YEJ9_SORBI, C5YEM3_SORBI, C5YS27_SORBI, C5Z0W3_SORBI
Mixed, incl. Homeodomain, ZF-HD class, and FCS-Like Zinc finger 1/2/3: A0A1B6PMV2, A0A1B6Q194, A0A1B6Q638, A0A1B6QCI2, A0A1B6QDR9, A0A1Z5RDT2, C5XC81_SORBI, C5Y1N5_SORBI, C5YEJ9_SORBI, C5YEM3_SORBI
Zinc finger, lateral root primordium type 1, and AUX/IAA protein: A0A1B6Q194, A0A1B6Q638, A0A1B6QDR9, C5Y1N5_SORBI, C5YEM3_SORBI
Box H/ACA RNP complex, and Telomerase RNA binding: A0A1B6P5Y8, A0A1B6PH72, A0A1B6QBA2, A0A1Z5R1C6, A0A1Z5S9R8, C5X3A6_SORBI, C5XFV2_SORBI, C5XXQ4_SORBI, C5XZE5_SORBI, C5Y4Z6_SORBI, C5YGL6_SORBI, C5Z0Q7_SORBI, C5Z8J0_SORBI
Homeodomain, ZF-HD class, and Response to zinc ion: A0A1B6PMV2, A0A1B6QCI2, A0A1Z5RDT2, C5XC81_SORBI, C5YEJ9_SORBI
Mixed, incl. FCS-Like Zinc finger 17/18, and Flowering: A0A194YRC3, C5WY77_SORBI, C5XD59_SORBI, C5XDK6_SORBI, C5XG18_SORBI
Mixed, incl. Group II intron splicing, and Rubber elongation factor: A0A194YJY2, A0A1B6PAX7, A0A1B6Q3A3, A0A1Z5R2G2, A0A1Z5R3U6, A0A1Z5RP50, C5X1E7_SORBI, C5XF89_SORBI, C5XN39_SORBI, C5YGA6_SORBI, C5YHJ5_SORBI, C5YKA1_SORBI, C5Z060_SORBI
Mixed, incl. CRS2-associated factor, plant, and Ribonuclease III: A0A1B6Q3A3, A0A1Z5R2G2, A0A1Z5R3U6, A0A1Z5RP50, C5XN39_SORBI, C5YHJ5_SORBI, C5YKA1_SORBI
Box H/ACA RNP complex: C5X3A6_SORBI, C5XXQ4_SORBI, C5XZE5_SORBI, C5Y4Z6_SORBI, C5YGL6_SORBI, C5Z0Q7_SORBI, C5Z8J0_SORBI
glycerol-3-phosphate 2-O-acyltransferase activity, and Alditol phosphate metabolic process: A0A1B6P985, A0A1B6PDC8, A0A1B6Q2N1, A0A1B6QB30, A0A1B6QH15, A0A1W0VXA9, A0A1W0W6S1, C5WQN3_SORBI, C5XDG4_SORBI, C5XEG2_SORBI, C5XHQ9_SORBI, C5XJD7_SORBI, C5XQF6_SORBI, C5XS88_SORBI, C5Y7X7_SORBI, C5Y921_SORBI, C5YD62_SORBI, C5YN95_SORBI, C5YZ84_SORBI, C5Z0B1_SORBI, C5Z1C4_SORBI
glycerol-3-phosphate 2-O-acyltransferase activity, and Alditol phosphate metabolic process: A0A1B6P985, A0A1B6PDC8, A0A1B6Q2N1, A0A1B6QH15, A0A1W0VXA9, A0A1W0W6S1, C5WQN3_SORBI, C5XEG2_SORBI, C5XJD7_SORBI, C5XQF6_SORBI, C5XS88_SORBI, C5Y7X7_SORBI, C5Y921_SORBI, C5YD62_SORBI, C5YZ84_SORBI, C5Z1C4_SORBI
glycerol-3-phosphate 2-O-acyltransferase activity, and Triglyceride metabolism: A0A1B6P985, A0A1B6PDC8, A0A1B6QH15, A0A1W0W6S1, C5WQN3_SORBI, C5XEG2_SORBI, C5XQF6_SORBI, C5XS88_SORBI, C5Y921_SORBI, C5YD62_SORBI, C5Z1C4_SORBI
glycerol-3-phosphate O-acyltransferase activity, and Triglyceride metabolism: A0A1B6P985, A0A1W0W6S1, C5WQN3_SORBI, C5XEG2_SORBI, C5Y921_SORBI, C5YD62_SORBI
Mixed, incl. E3 ubiquitin-protein ligase BOI-like, and Drought induced 19 protein (Di19), zinc-binding: A0A194YMF5, A0A1B6PP90, A0A1B6Q8G4, A0A1B6QET1, A0A1Z5R217, A0A1Z5RC18, C5X0Y2_SORBI, C5X7S4_SORBI, C5XMI1_SORBI, C5XWJ0_SORBI, C5Y0V0_SORBI, C5Y9M1_SORBI, C5YAQ3_SORBI, C5YIB6_SORBI
Mixed, incl. Acid phosphatase, class B-like, and E3 ubiquitin-protein ligase BOI-like: A0A1B6QET1, A0A1Z5R217, C5X0Y2_SORBI, C5Y0V0_SORBI, C5YIB6_SORBI
Mixed, incl. F-box protein EID1-like, and BTB/POZ domain-containing protein: A0A194YMF5, A0A1Z5RC18, C5X7S4_SORBI, C5XMI1_SORBI, C5YAQ3_SORBI
Mixed, incl. This short possible domain is found in a variety of plant transcription factors that contain GATA domains as well as other motifs. Although previously known as the Zim domain this is now called the tify domain after its most conserved amino acids. ..., and Protein LAX PANICLE 2-like: SORBI_K001900, A0A194YSY9, A0A1B6P9Z8, A0A1B6PFR5, A0A1B6PPY8, A0A1B6QM22, A0A1B6QQ60, A0A1Z5RD65, A0A1Z5S8P9, C5WVS7_SORBI, C5Z5Y1_SORBI
Mixed, incl. Protein LAX PANICLE 2-like, and Small domain found in the jumonji family of transcription factors: SORBI_K001900, A0A1B6P9Z8, A0A1B6PPY8, A0A1B6QM22, A0A1B6QQ60, A0A1Z5RD65
Mixed, incl. QLQ is named after the conserved Gln, Leu, Gln motif. QLQ is found at the N-terminus of SWI2/SNF2 protein, which has been shown to be involved in protein-protein interactions. QLQ has been postulated to be involved in mediating protein interactions ..., and NPH3 domain: A0A194YQ02, A0A1B6PDR9, A0A1B6PET5, A0A1Z5R393, A0A1Z5RQ29, C5XLP7_SORBI
NDRG, and Receptor family ligand binding region: A0A194YJS6, A0A194YN90, A0A1B6P770, A0A1B6PFM5, A0A1B6PMU7, A0A1B6QCP5, A0A1W0VRS6, A0A1Z5RKE9, C5XLY4_SORBI, C5XYG4_SORBI, C5YYJ9_SORBI
NDRG, and Eukaryotic homologues of bacterial periplasmic substrate binding proteins.: A0A194YJS6, A0A194YN90, A0A1B6P770, A0A1B6PMU7, C5XLY4_SORBI, C5YYJ9_SORBI
